A KEGG organism pathway
Organism: Arcobacter roscoffensis (Prokaryotes > Bacteria > Campylobacterota > Arcobacter)
Derived from the reference map by orthology, which does not show that the pathway is active here.

[Reactions]
* 1D-myo-Inositol 3-phosphate => myo-Inositol. 1D-myo-Inositol 3-phosphate + H2O <=> myo-Inositol + Orthophosphate (R01187, EC 3.1.3.25). Catalysed by myo-inositol-1(or 4)-monophosphatase: NJU99_03005, NJU99_10455.
* Inositol 1-phosphate => myo-Inositol. Inositol 1-phosphate + H2O <=> myo-Inositol + Orthophosphate (R01185, EC 3.1.3.25). Catalysed by myo-inositol-1(or 4)-monophosphatase: NJU99_03005, NJU99_10455.
* Glycerone phosphate => D-Glyceraldehyde 3-phosphate. D-Glyceraldehyde 3-phosphate <=> Glycerone phosphate (R01015, EC 5.3.1.1). Catalysed by triosephosphate isomerase (TIM): NJU99_01510.
* myo-Inositol 4-phosphate => myo-Inositol. myo-Inositol 4-phosphate + H2O <=> myo-Inositol + Orthophosphate (R01186, EC 3.1.3.25). Catalysed by myo-inositol-1(or 4)-monophosphatase: NJU99_03005, NJU99_10455.

The pathway described above: Inositol phosphate metabolism - Arcobacter roscoffensis
KEGG pathway aros00562
Class: Metabolism > Carbohydrate metabolism
